# Tmem178a
Organism: Rattus norvegicus (translated from human by orthology)
Evidence: text mining, prediction, high-throughput screens or automatic expansion of pathway diagrams; not curated as such by hand
Identifier: Q68FV0
Protein name: Transmembrane protein 178A

Text-mined or predicted regulation:
- A0A0G2JSI8 regulates transcription of Tmem178a [HTRIdb, PAZAR, DoRothEA confidence D; PMID 20610535]
- Transcription factors without a cited paper, each regulates transcription of Tmem178a: A0A8I5ZMQ8, Egr1, Esr1, Gata3, Hnf4a, Mitf, Tal1 [PAZAR, DoRothEA confidence D]; A0A8I6ADX8, A0A8I6AEB9 [ReMap, DoRothEA confidence D]; A6IHU9, Foxa1 [HOCOMOCO, PAZAR, DoRothEA confidence C]